# Riboflavin metabolism - Dichomitus squalens
KEGG pathway dsq00740
Organism: Dichomitus squalens (Eukaryotes > Fungi > Basidiomycetes > Agaricomycetes)
Projected from a reference pathway through KEGG orthologs, so not all of it need apply to this organism.
Class: Metabolism > Metabolism of cofactors and vitamins

Riboflavin biosynthesis, fungi, GTP => riboflavin/FMN/FAD (module M00911, partly present)
(1) GTP => 2,5-Diamino-6-(5-phospho-D-ribosylamino)pyrimidin-4(3H)-one. GTP + 4 H2O <=> Formate + 2,5-Diamino-6-(5-phospho-D-ribosylamino)pyrimidin-4(3H)-one + 2 Orthophosphate (R00425, EC 3.5.4.25). Catalysed by GTP cyclohydrolase II: DICSQDRAFT_154777.
(2) 2,5-Diamino-6-(5-phospho-D-ribosylamino)pyrimidin-4(3H)-one => 2,5-Diamino-6-(5-phospho-D-ribitylamino)pyrimidin-4(3H)-one. 2,5-Diamino-6-(5-phospho-D-ribosylamino)pyrimidin-4(3H)-one + NADH + H+ <=> 2,5-Diamino-6-(5-phospho-D-ribitylamino)pyrimidin-4(3H)-one + NAD+ (R09375, EC 1.1.1.302). Catalysed by 2,5-diamino-6-(ribosylamino)-4(3H)-pyrimidinone 5'-phosphate reductase: DICSQDRAFT_151510. Alternatively: 2,5-Diamino-6-(5-phospho-D-ribosylamino)pyrimidin-4(3H)-one + NADPH + H+ <=> 2,5-Diamino-6-(5-phospho-D-ribitylamino)pyrimidin-4(3H)-one + NADP+ (R09376, EC 1.1.1.302). Catalysed by 2,5-diamino-6-(ribosylamino)-4(3H)-pyrimidinone 5'-phosphate reductase: DICSQDRAFT_151510.
(3) 2,5-Diamino-6-(5-phospho-D-ribitylamino)pyrimidin-4(3H)-one => 5-Amino-6-(5'-phospho-D-ribitylamino)uracil. Reaction R09377. No gene is listed for this step.
(4) 5-Amino-6-(5'-phospho-D-ribitylamino)uracil => 5-Amino-6-(1-D-ribitylamino)uracil. Reaction R07280. No gene is listed for this step.
(5) New starting compound: D-Ribulose 5-phosphate => L-3,4-Dihydroxybutan-2-one 4-phosphate. Reaction R07281. No gene is listed for this step.
(6) 5-Amino-6-(1-D-ribitylamino)uracil + L-3,4-Dihydroxybutan-2-one 4-phosphate => 6,7-Dimethyl-8-(D-ribityl)lumazine. 5-Amino-6-(1-D-ribitylamino)uracil + L-3,4-Dihydroxybutan-2-one 4-phosphate <=> 6,7-Dimethyl-8-(D-ribityl)lumazine + 2 H2O + Orthophosphate (R04457, EC 2.5.1.78). Catalysed by 6,7-dimethyl-8-ribityllumazine synthase: DICSQDRAFT_165862.
(7) 6,7-Dimethyl-8-(D-ribityl)lumazine => Riboflavin. 2 6,7-Dimethyl-8-(D-ribityl)lumazine <=> Riboflavin + 5-Amino-6-(1-D-ribitylamino)uracil (R00066, EC 2.5.1.9). Catalysed by riboflavin synthase: DICSQDRAFT_151577.
(8) Riboflavin => FMN. ATP + Riboflavin <=> ADP + FMN (R00549, EC 2.7.1.26). Catalysed by riboflavin kinase: DICSQDRAFT_179603.
(9) FMN => FAD. ATP + FMN <=> Diphosphate + FAD (R00161, EC 2.7.7.2). Catalysed by FAD synthetase: DICSQDRAFT_35378.

Further reactions
* FMN => Riboflavin. FMN + H2O <=> Riboflavin + Orthophosphate (R00548, EC 3.1.3.2). Catalysed by acid phosphatase: DICSQDRAFT_167903, DICSQDRAFT_80125, DICSQDRAFT_54710; lysosomal acid phosphatase: DICSQDRAFT_183939.
* Dimethylallyl diphosphate => Dimethylallyl phosphate. Dimethylallyl diphosphate + H2O <=> Dimethylallyl phosphate + Orthophosphate (R12896, EC 3.6.1.-). Catalysed by ADP-ribose diphosphatase: DICSQDRAFT_103882.
